Nitrate reduction (assimilation) in Halomonas elongata DSM 2581

Class: Nitrogen metabolism. Proteins placed by automatic annotation (unreviewed entries).

Other members. Genes: nirB (HELO_3235, E1V5G4)
